A KEGG organism pathway
Organism: Agrobacterium arsenijevicii (Prokaryotes > Bacteria > Alphaproteobacteria > Agrobacterium)
Genes are placed on KEGG's reference pathway by orthology. The organism may not use every step.
Only part of this genome's gene assignments is listed here.

[Reactions]
2-Dehydro-3-deoxy-D-arabino-heptonate 7-phosphate => 3-Dehydroquinate. 2-Dehydro-3-deoxy-D-arabino-heptonate 7-phosphate <=> 3-Dehydroquinate + Orthophosphate (R03083, EC 4.2.3.4). Catalysed by 3-dehydroquinate synthase: aroB (AB1J11_015430).
3-Dehydroquinate <=> 3-Dehydroshikimate. 3-Dehydroquinate <=> 3-Dehydroshikimate + H2O (R03084, EC 4.2.1.10). Catalysed by 3-dehydroquinate dehydratase II: aroQ (AB1J11_004755), aroQ (AB1J11_020695).

This pathway is Phenylalanine, tyrosine and tryptophan biosynthesis - Agrobacterium arsenijevicii.
KEGG pathway aars00400
Class: Metabolism > Amino acid metabolism
